Organism: Campylobacter massiliensis. Proteins placed by automatic annotation (unreviewed entries).

Sub-pathway: FAD from FMN
Step 1 of 1: FAD synthase (EC 2.7.7.2); riboflavin kinase (EC 2.7.1.26). Genes: H7R39_07400 (A0A842J6I2)
  FMN + ATP + H(+) = FAD + diphosphate [RHEA:17237]
  riboflavin + ATP = FMN + ADP + H(+) [RHEA:14357]

Pathway: FAD biosynthesis (cofactor biosynthesis) in Campylobacter massiliensis.
